Salicylate biosynthesis

Organism: Corymbia citriodora
Source: Plant Reactome R-CCI-1119261; GO: salicylic acid biosynthetic process (GO:0009697)

Inferred computationally, by protein orthology, from the curated rice pathway; names of forms and residue numbers follow that pathway's proteins.

Parent pathway: Secondary metabolism

Steps (the source gives no order):

Reaction 1: isochorismate synthase, plastid stroma
CRSM → isochorismate
Compartment: plastid stroma
Catalysed by: gene-BT93_B0245, isochorismate synthase activity (EC 5.4.4.2)
Where:
  CRSM = chorismic acid
  isochorismate = isochorismic acid

Reaction 2: Phenylalanine ammonia-lyase
L-Phe → NH3 + trans-cinnamate
Compartment: cytosol
Catalysed by: Homologues of phenylalanine ammonia-lyase (LOC_OS04G43760.1), phenylalanine ammonia-lyase activity (EC 4.3.1.24)
Where:
  L-Phe = L-phenylalanine zwitterion
  trans-cinnamate = trans-cinnamic acid
  Homologues of phenylalanine ammonia-lyase (LOC_OS04G43760.1) = any of gene-BT93_A1695, gene-BT93_A1694, gene-BT93_L4777, gene-BT93_F0660, gene-BT93_A1062, gene-BT93_D1995
Follows, from another pathway: aromatic amino acid transferase (in Phenylalanine biosynthesis I)
Leads on, in another pathway, to: Trans-cinnamate 4-monooxygenase (in Phenylpropanoid biosynthesis, initial reactions)

Genes (7): gene-BT93_A1062, gene-BT93_A1694, gene-BT93_A1695, gene-BT93_B0245, gene-BT93_D1995, gene-BT93_F0660, gene-BT93_L4777